Sucrose metabolism in Brenneria rubrifaciens

Class: Glycan biosynthesis. Proteins placed by automatic annotation (unreviewed entries).

Other members. Genes: EH207_01405 (A0A4P8QVF3)
